Thiamine biosynthesis in Azoarcus KH32C

Genome GCF_000349945.1 (Betaproteobacteria); 6 of 11 orthologous groups present.

- ThiC, 4-amino-2-methyl-5-hydroxymethylpyrimidine (HMP) synthase ThiC (COG0422; EC 4.1.99.17): AZKH_RS18870 (WP_015437393.1, 638 aa)
  5-amino-1-(5-phospho-beta-D-ribosyl)imidazole + S-adenosyl-L-methionine = 4-amino-2-methyl-5-(phosphooxymethyl)pyrimidine + CO + 5'-deoxyadenosine + formate + L-methionine + 3 H(+)
- ThiD, Hydroxymethylpyrimidine/phosphomethylpyrimidine kinase (COG0351; EC 2.7.1.49;EC 2.7.4.7): AZKH_RS18865 (WP_015437392.1, 278 aa), AZKH_RS19000 (WP_041656397.1, 315 aa)
  4-amino-5-hydroxymethyl-2-methylpyrimidine + ATP = 4-amino-2-methyl-5-(phosphooxymethyl)pyrimidine + ADP + H(+); 4-amino-2-methyl-5-(phosphooxymethyl)pyrimidine + ATP = 4-amino-2-methyl-5-(diphosphooxymethyl)pyrimidine + ADP
- ThiS, Sulfur carrier protein ThiS (COG2104): AZKH_RS07975 (WP_015435246.1, 83 aa), AZKH_RS15600 (WP_015436750.1, 69 aa), AZKH_RS18890 (WP_015437397.1, 67 aa), AZKH_RS22080 (WP_015438032.1, 67 aa)
- ThiE, Thiamine monophosphate synthase (COG0352; EC 2.5.1.3): AZKH_RS03270 (WP_015434314.1, 314 aa), AZKH_RS18995 (WP_041656396.1, 209 aa)
  (1) 2-[(2R,5Z)-2-carboxy-4-methylthiazol-5(2H)-ylidene]ethyl phosphate + 4-amino-2-methyl-5-(diphosphooxymethyl)pyrimidine + 2 H(+) = thiamine phosphate + CO2 + diphosphate. (2) 2-(2-carboxy-4-methylthiazol-5-yl)ethyl phosphate + 4-amino-2-methyl-5-(diphosphooxymethyl)pyrimidine + 2 H(+) = thiamine phosphate + CO2 + diphosphate. (3) 4-methyl-5-(2-phosphooxyethyl)-thiazole + 4-amino-2-methyl-5-(diphosphooxymethyl)pyrimidine + H(+) = thiamine phosphate + diphosphate
- ThiG, Thiazole synthase ThiGH, ThiG subunit (COG2022; EC 2.8.1.10): AZKH_RS15595 (WP_172642495.1, 268 aa), AZKH_RS18885 (WP_041656388.1, 267 aa), AZKH_RS22075 (WP_041657687.1, 261 aa)
  [ThiS sulfur-carrier protein]-C-terminal-Gly-aminoethanethioate + 2-iminoacetate + 1-deoxy-D-xylulose 5-phosphate = [ThiS sulfur-carrier protein]-C-terminal Gly-Gly + 2-[(2R,5Z)-2-carboxy-4-methylthiazol-5(2H)-ylidene]ethyl phosphate + 2 H2O + H(+)
- ThiL, Thiamine monophosphate kinase (COG0611; EC 2.7.4.16): AZKH_RS21415 (WP_015437896.1, 319 aa)
  thiamine phosphate + ATP = thiamine diphosphate + ADP
Not found in this genome: ThiI (COG0301), ThiH (COG1060), ThiM (COG2145), ThiN (COG1564), ThiR (COG1992)
